# Photosynthesis > photophosphorylation > photosystem II > assembly > HCF244-OHP assembly factor complex

Organism: Allium sativum
Source: MapMan bin assignment (PLAZA 5.0)

Photosynthesis > photophosphorylation > photosystem II > assembly > HCF244-OHP assembly factor complex > scaffold component HCF244 (2):
- Asa0G05743
- Asa7G03764

Photosynthesis > photophosphorylation > photosystem II > assembly > HCF244-OHP assembly factor complex > component OHP1 (1):
Asa0G03523

Photosynthesis > photophosphorylation > photosystem II > assembly > HCF244-OHP assembly factor complex > component OHP2 (1):
Asa8G06052

Identifier: 1.1.1.3.7
Parent bin: Photosynthesis > photophosphorylation > photosystem II > assembly
Child terms with annotated genes: Photosynthesis > photophosphorylation > photosystem II > assembly > HCF244-OHP assembly factor complex > scaffold component HCF244 (2); Photosynthesis > photophosphorylation > photosystem II > assembly > HCF244-OHP assembly factor complex > component OHP1 (1); Photosynthesis > photophosphorylation > photosystem II > assembly > HCF244-OHP assembly factor complex > component OHP2 (1)
